Lysine biosynthesis in Natronococcus occultus SP4
Subsystem of KBase model GCF_000328685.1, a genome-scale metabolic model of Natronococcus occultus SP4. It holds 7 reactions and 3 genes.
The model file names no subsystems; reactions are grouped by the subsystem or pathway that their identifiers have in BiGG, VMH, KEGG or MetaCyc, so a group may be only a fragment of its pathway.

1. N6-Acetyl-LL-2,6-diaminoheptanedioate amidohydrolase (rxn01972_c0), EC 3.5.1.47
   H2O + N-acetyl-LL-2,6-diaminopimelate <=> Acetate + LL-2,6-Diaminopimelate  (cytosol)
   Genes: NATOC_RS12575
   KEGG R02733

2. rxn03012 (rxn03012_c0), EC 3.5.99.-
   L-2-Amino-6-oxopimelate => H2O + H+ + tetrahydrodipicolinate  (cytosol)
   KEGG R04336

3. meso-2,6-diaminoheptanedioate carboxy-lyase (L-lysine-forming) (rxn00313_c0), EC 4.1.1.20
   H+ + meso-2,6-Diaminopimelate => CO2 + L-Lysine  (cytosol)
   Genes: lysA
   KEGG R00451

4. Succinyl-CoA:2,3,4,5-tetrahydropyridine-2,6-dicarboxylate N-succinyltransferase (rxn03031_c0), EC 2.3.1.117
   CoA + N-Succinyl-L-2-amino-6-oxopimelate => H2O + Succinyl-CoA + tetrahydrodipicolinate  (cytosol)
   Genes: NATOC_RS03485
   KEGG R04365

5. 2,3,4,5-Tetrahydrodipicolinate:NADP+ oxidoreductase (rxn02929_c0), EC 1.3.1.26
   NADPH + H+ + Dihydrodipicolinate => NADP + tetrahydrodipicolinate  (cytosol)
   KEGG R04199

6. UDP-N-acetylmuramoyl-L-alanyl-D-glutamate:(L)-meso-2,6-diaminoheptanedioate gamma-ligase (ADP-forming) (rxn02011_c0), EC 6.3.2.13
   ATP + meso-2,6-Diaminopimelate + UDP-N-acetylmuramoyl-L-alanyl-D-glutamate => ADP + Phosphate + H+ + UDP-N-acetylmuramoyl-L-alanyl-D-gamma-glutamyl-meso-2-6-diaminopimelate  (cytosol)
   KEGG R02788

7. UDP-N-acetylmuramoyl-L-alanyl-D-glutamyl-meso-2,6-diaminoheptanedioate:D-alanyl-D-alanine ligase(ADP-forming) (rxn03164_c0), EC 6.3.2.10, 6.3.2.15
   ATP + Ala-Ala + UDP-N-acetylmuramoyl-L-alanyl-D-gamma-glutamyl-meso-2-6-diaminopimelate => ADP + Phosphate + H+ + UDP-N-acetylmuramoyl-L-alanyl-D-glutamyl-6-carboxy-L-lysyl-D-alanyl- D-alanine  (cytosol)
   KEGG R04617